LPS lipid A biosynthesis in Stenotrophomonas koreensis

Class: Bacterial outer membrane biogenesis. Proteins placed by automatic annotation (unreviewed entries).

Member: glucosamine-1-phosphate N-acetyltransferase (EC 2.3.1.157); UDP-N-acetylglucosamine diphosphorylase (EC 2.7.7.23). Genes: glmU (ABB25_02375, A0A0R0C566)
  alpha-D-glucosamine 1-phosphate + acetyl-CoA = N-acetyl-alpha-D-glucosamine 1-phosphate + CoA + H(+) [RHEA:13725]
  N-acetyl-alpha-D-glucosamine 1-phosphate + UTP + H(+) = UDP-N-acetyl-alpha-D-glucosamine + diphosphate [RHEA:13509]
Member: UDP-3-O-(3-hydroxymyristoyl)glucosamine N-acyltransferase (EC 2.3.1.191). Genes: lpxD (ABB25_05295, A0A0R0BNP6)
  a UDP-3-O-[(3R)-3-hydroxyacyl]-alpha-D-glucosamine + a (3R)-hydroxyacyl-[ACP] = a UDP-2-N,3-O-bis[(3R)-3-hydroxyacyl]-alpha-D-glucosamine + holo-[ACP] + H(+) [RHEA:53836]
Member: lipid-A-disaccharide synthase (EC 2.4.1.182). Genes: lpxB (ABB25_05310, A0A0R0BP69)
  a lipid X + a UDP-2-N,3-O-bis[(3R)-3-hydroxyacyl]-alpha-D-glucosamine = a lipid A disaccharide + UDP + H(+) [RHEA:67828]
